# Adcy10
Organism: Mus musculus (translated from human by orthology)
Modification: phosphorylation
Evidence: text mining, prediction, high-throughput screens or automatic expansion of pathway diagrams; not curated as such by hand; the effect may be indirect
Protein name: Adenylate cyclase type 10

Proteins and sites reported downstream:
Bax: Thr167 [REACH; PMID 24575049, 26991014]